cellulose biosynthesis

Organism: Sphagnum fallax
Source: SfallaxCyc enzyme list, placed on PMN pathways by enzyme name (computationally predicted pathway/genome database)

Steps:
1. UDP-α-D-glucose + cellulose => cellulose + UDP (EC 2.4.1.12; CELLULOSE-SYNTHASE-UDP-FORMING-RXN)
   enzyme: cellulose synthase, encoded by Sphfalx06G044300, Sphfalx05G117800, Sphfalx01G027500, Sphfalx01G027900, Sphfalx13G080300, Sphfalx16G018300, Sphfalx02G170200, Sphfalx02G170300, Sphfalx09G034600, Sphfalx09G072500, Sphfalx17G024100, Sphfalx04G079500, Sphfalx19G037000

Genes (13): Sphfalx06G044300, Sphfalx05G117800, Sphfalx01G027500, Sphfalx01G027900, Sphfalx13G080300, Sphfalx16G018300, Sphfalx02G170200, Sphfalx02G170300, Sphfalx09G034600, Sphfalx09G072500, Sphfalx17G024100, Sphfalx04G079500, Sphfalx19G037000

Identifier: PWY-1001
Pathway class: Primary Cell Wall; Polysaccharide Biosynthesis; Secondary Cell Wall
Evidence in the reference record: experimental

Summary (from the reference record of this pathway):
Cellulose is present universally in the cell walls of plants. It accounts for about 20% (by weight) of the primary cell walls and about 50% of the secondary cell walls. The primary structure of cellulose is a linear array of D-glucose joined by beta (1,4) glycosyl linkage. The biosynthesis of cellulose is catalyzed by the cellulose synthase enzyme complex which is visualized as rosettes located in the plasma membrane. It is proposed that each rosette is composed of six subunits, and each rosette subunit in turn is composed of 6 cellulose synthases. Each individual cellulose synthase catalyzes the formation of one glucan chain which then associates with neighbor chains of the same rosette to form cellulose microfibrils [PMID 12514238]. In Arabidopsis, at least six cellulose synthase genes were shown to be required in cellulose synthesis. CesA1, CesA3, and CesA6 are involved in cellulose biosynthesis in the primary walls. CesA4, CesA7, and CesA8 are involved in cellulose synthesis in the secondary walls. Mutant and mutant complementation analysis indicate that these isoforms of cellulose synthase are not functionally redundant. UDP-glucose channeled from sucrose degradation is the substrate for cellulose synthesis. It was hypothesized that cellulose synthesis needs a primer. Recent work in cotton has shown that sitosterol-beta-glucose can serve as a primer. UDP-glucose can be used to form sterol cellodextrins from sitosterol-beta-glucose, presumably catalyzed by a cellulose synthase [PMID 11778054]. In addition to cellulose synthase, endo-1,4-beta-glucanase is also required in cellulose biosynthesis. It is possibly involved in trimming off defective glucans from the growing microfibrils, or cleaving off the sitosterol-beta-glucose primer from the growing glucan chains [PMID 11351091].
